Organism: Zea mays
Source: MapMan bin assignment (MapMan store resource 537)

SulP family (12):
- LOC100284487 (sulfate transporter)
- sfp2 (sulfate transporter2)
- LOC100501464 (uncharacterized LOC100501464)
- LOC100383552 (uncharacterized LOC100383552)
- Zm00001d048187
- sfp1 (sulfate transporter1)
- sfp6 (sulfate transporter6)
- Zm00001d005257
- sfp4 (sulfate transporter4)
- LOC103643604 (molybdate transporter 1)
- sfp3 (sulfate transporter3)
- sfp5 (sulfate transporter5)

Metal cation transporter (8):
- LOC100280443 (uncharacterized LOC100280443)
- LOC103626569 (metal transporter NRAT1-like)
- LOC103643755 (metal transporter Nramp6)
- LOC100193537 (nramp aluminum transporter1)
- LOC103648033 (metal transporter Nramp4)
- LOC103647319 (metal transporter Nramp1)
- LOC100283910 (uncharacterized LOC100283910)
- LOC100383075 (uncharacterized LOC100383075)

Potassium cation transporter (35):
Zm00001d033424, LOC103654060, LOC100384841, LOC100194111, LOC100191398, LOC103646532, LOC100279933, LOC100383367, LOC103641608, LOC100282550, LOC103650791, LOC100193955, LOC100273533, LOC103629720, LOC103645946, LOC103639705, LOC100384472, LOC103653279, LOC100274241, LOC100502520, LOC100191870, LOC100281081, Zm00001d033066, LOC100279541, LOC103643618,
LOC103641145, LOC103645925, LOC100383808, Zm00001d003115, LOC103635197, LOC103643617, LOC103633542, Zm00001d036622, LOC103643616, LOC103642049

NCS-1 family (1):
- LOC100216652 (Purine-uracil permease NCS1)

NCS-2 family (24):
LOC100272944 LOC100273531 LOC100273969 LOC100279038 LOC100279209 LOC100279219 LOC100279915 LOC100280431 LOC100282103 LOC100283406 LOC100284030 LOC100285674 LOC100383449 LOC103629410 LOC103634241 LOC103634383 LOC103647967 LOC103652969 LOC103654947 LOC109939344 LOC115101001 LOC115101002 LOC115101003 LOC542332

AAAP family (67):
- LOC100191967 (amino acid permease)
- LOC100193702 (uncharacterized LOC100193702)
- LOC100193855 (uncharacterized LOC100193855)
- LOC100193857 (Transmembrane amino acid transporter family protein)
- LOC100194339 (uncharacterized LOC100194339)
- LOC100216569 (uncharacterized LOC100216569)
- LOC100216745 (uncharacterized LOC100216745)
- LOC100216823 (uncharacterized LOC100216823)
- LOC100217202 (putative amino acid permease 7)
- LOC100272489 (Amino acid permease 2)
- LOC100273033 (uncharacterized LOC100273033)
- LOC100273225 (uncharacterized LOC100273225)
- LOC100273455 (uncharacterized LOC100273455)
- LOC100273979 (Lysine histidine transporter 2)
- LOC100274246 (Amino acid permease 6)
- LOC100274249 (uncharacterized LOC100274249)
- LOC100274361 (uncharacterized LOC100274361)
- LOC100274520 (Amino acid permease 2)
- LOC100281395 (uncharacterized LOC100281395)
- LOC100281437 (LHT1)
- LOC100281553 (AAP6)
- LOC100282656 (amino acid carrier)
- LOC100283030 (Amino acid transporter-like protein)
- LOC100283143 (amino acid permease 1)
- LOC100283144 (AATL2)
- LOC100283931 (uncharacterized LOC100283931)
- LOC100284071 (uncharacterized LOC100284071)
- LOC100284222 (amino acid transport protein)
- LOC100284302 (uncharacterized LOC100284302)
- LOC100285200 (uncharacterized LOC100285200)
- LOC100285277 (amino acid/polyamine transporter II)
- LOC100285777 (LHT1)
- LOC100285834 (AAP7)
- LOC100381796 (uncharacterized LOC100381796)
- LOC100382244 (Amino acid permease 6)
- LOC100382310 (uncharacterized LOC100382310)
- LOC100383250 (Amino acid permease 6)
- LOC100383728 (Transmembrane amino acid transporter family protein)
- LOC100383966 (uncharacterized LOC100383966)
- LOC100383984 (Amino acid permease 6)
- LOC100501686 (Amino acid permease 6)
- LOC103627663 (probable amino acid permease 7)
- LOC103627843 (amino acid transporter AVT1A)
- LOC103629001 (lysine histidine transporter 2)
- LOC103629002 (lysine histidine transporter 2-like)
- LOC103629003 (uncharacterized LOC103629003)
- LOC103629935 (amino acid transporter AVT1I)
- LOC103630149 (lysine histidine transporter 2)
- LOC103631855 (probable proline transporter 2)
- LOC103640076 (uncharacterized LOC103640076)
- LOC103640852 (amino acid permease 3)
- LOC103641984 (lysine histidine transporter-like 8)
- LOC103642302 (amino acid permease 3)
- LOC103646078 (lysine histidine transporter-like 8)
- LOC103646358 (lysine histidine transporter-like 6)
- LOC103650516 (amino acid transporter AVT1C)
- LOC103650635 (amino acid permease 3)
- LOC103650866 (proline transporter 1)
- LOC103650987 (GABA transporter 1)
- LOC103651482 (probable GABA transporter 2)
- LOC103652219 (amino acid permease 6)
- LOC103653395 (amino acid permease 4)
- LOC103654018 (amino acid transporter AVT6A)
- LOC103654551 (auxin transporter-like protein 3)
- LOC103654612 (amino acid permease 3)
- LOC541998 (auxin import carrier 1)
- Zm00001d031922

Family (26):
- LOC100192997 (uncharacterized LOC100192997)
- LOC100193038 (uncharacterized LOC100193038)
- LOC100193963 (uncharacterized LOC100193963)
- LOC100194142 (uncharacterized LOC100194142)
- LOC100277833 (putative polyamine transporter)
- LOC100279939 (uncharacterized LOC100279939)
- LOC100281764 (amino acid permease)
- LOC100284962 (cationic amino acid transporter)
- LOC100285193 (uncharacterized LOC100285193)
- LOC100285703 (yfnA)
- LOC100285888 (cationic amino acid transporter)
- LOC103629848 (cationic amino acid transporter 8, vacuolar)
- LOC103635681 (probable polyamine transporter)
- LOC103636057 (amino-acid permease BAT1 homolog)
- LOC103640626 (cationic amino acid transporter 2, vacuolar)
- LOC103641904 (cationic amino acid transporter 6, chloroplastic)
- LOC103643034 (polyamine transporter PUT1)
- LOC103643787 (cationic amino acid transporter 2, vacuolar)
- LOC103649599 (cationic amino acid transporter 5)
- LOC103650760 (amino-acid permease BAT1 homolog)
- LOC103654366 (cationic amino acid transporter 6, chloroplastic)
- LOC113509065 (uncharacterized LOC113509065)
- Zm00001d029318
- Zm00001d029320
- Zm00001d039393
- Zm00001d044690

Borate transporter (12):
- LOC100281408 (boron transporter-like protein 2)
- LOC103648951 (ABC transporter B family member 16)
- LOC100285382 (uncharacterized LOC100285382)
- LOC103634872 (putative pentatricopeptide repeat-containing protein At3g15930)
- LOC103652415 (boron transporter pseudogene)
- LOC103635453 (boron transporter 4)
- Zm00001d000089
- LOC100381433 (Boron transporter 1)
- Zm00001d050809
- LOC103639588 (boron transporter 4-like)
- Zm00001d030297
- Zm00001d010317

Proton:urea symporter (1):
- LOC103629941 (urea-proton symporter DUR3)

Aromatic amino acid transporter (2):
LOC100192996 LOC100279622

Cation:chloride co-transporter (3):
LOC103631489 LOC103635572 LOC103655803

MapMan bin: Solute transport > carrier-mediated transport > APC superfamily
Identifier: 24.2.3
Parent bin: Solute transport > carrier-mediated transport
Child terms with annotated genes: Solute transport > carrier-mediated transport > APC superfamily > SulP family (12); Solute transport > carrier-mediated transport > APC superfamily > metal cation transporter (NRAMP) (8); Solute transport > carrier-mediated transport > APC superfamily > potassium cation transporter (HAK/KUP/KT) (35); Solute transport > carrier-mediated transport > APC superfamily > NCS-1 family (1); Solute transport > carrier-mediated transport > APC superfamily > NCS-2 family (24); Solute transport > carrier-mediated transport > APC superfamily > AAAP family (67); Solute transport > carrier-mediated transport > APC superfamily > APC family (26); Solute transport > carrier-mediated transport > APC superfamily > borate transporter (BOR) (12); Solute transport > carrier-mediated transport > APC superfamily > proton:urea symporter (DUR) (1); Solute transport > carrier-mediated transport > APC superfamily > aromatic amino acid transporter (HAAAP) (2); Solute transport > carrier-mediated transport > APC superfamily > cation:chloride co-transporter (CCC) (3)
